# PCK1
Organism: Homo sapiens
Modification: phosphorylation
Evidence: text mining, prediction, high-throughput screens or automatic expansion of pathway diagrams; not curated as such by hand; the effect may be indirect
Protein name: Phosphoenolpyruvate carboxykinase, cytosolic [GTP]

Proteins and sites reported downstream:
- PRKAA1: Thr183 [REACH; PMID 29335519]